# Protein biosynthesis > ribosome biogenesis > rRNA biosynthesis > post-transcriptional rRNA modification > methylation > C/D small nucleolar ribonucleoprotein (snoRNP) rRNA methylation complex > methyltransferase component Nop1/fibrillarin

Organism: Oryza sativa ssp. japonica
Source: MapMan bin assignment (PLAZA 5.0)

Genes assigned to this bin (2):
- LOC9266224 (rRNA 2'-O-methyltransferase fibrillarin 1)
- LOC4331181 (rRNA 2'-O-methyltransferase fibrillarin 2)

Identifier: 17.1.1.2.1.5.1
Parent bin: Protein biosynthesis > ribosome biogenesis > rRNA biosynthesis > post-transcriptional rRNA modification > methylation > C/D small nucleolar ribonucleoprotein (snoRNP) rRNA methylation complex
